Regulon: SapurV1A.0277s0170 targets
Species: Salix purpurea
Database: PlantRegMap
Method: promoter motif matches that lie in conserved elements or pass the FunTFBS conservation filter

Targets with a functional binding site (FunTFBS) (249):
SapurV1A.0001s2370 SapurV1A.0928s0080 SapurV1A.2745s0010 SapurV1A.0289s0300 SapurV1A.0693s0160 SapurV1A.1149s0040 SapurV1A.0695s0050 SapurV1A.1164s0090 SapurV1A.0266s0560 SapurV1A.1350s0040 SapurV1A.1553s0020 SapurV1A.0024s0740 SapurV1A.0012s0570 SapurV1A.0353s0110 SapurV1A.0032s0090 SapurV1A.0042s0660 SapurV1A.0013s0660 SapurV1A.0716s0010 SapurV1A.0353s0120 SapurV1A.0262s0060 SapurV1A.0333s0080 SapurV1A.0313s0140 SapurV1A.1638s0070 SapurV1A.0075s0130 SapurV1A.0045s0080
SapurV1A.0092s0480 SapurV1A.0163s0470 SapurV1A.0825s0100 SapurV1A.1543s0010 SapurV1A.1098s0150 SapurV1A.0456s0260 SapurV1A.0548s0160 SapurV1A.0378s0020 SapurV1A.0236s0230 SapurV1A.0598s0030 SapurV1A.1621s0020 SapurV1A.0808s0080 SapurV1A.0262s0270 SapurV1A.0094s0480 SapurV1A.0263s0390 SapurV1A.0482s0080 SapurV1A.0695s0030 SapurV1A.0430s0220 SapurV1A.0016s0230 SapurV1A.1419s0060 SapurV1A.0010s0230 SapurV1A.0014s0780 SapurV1A.0046s0260 SapurV1A.0532s0150 SapurV1A.0587s0080
SapurV1A.0087s0040 SapurV1A.0153s0350 SapurV1A.1571s0090 SapurV1A.0003s0820 SapurV1A.1523s0050 SapurV1A.0910s0100 SapurV1A.0604s0190 SapurV1A.0341s0140 SapurV1A.0011s0080 SapurV1A.0450s0060 SapurV1A.0864s0080 SapurV1A.0710s0150 SapurV1A.0002s0720 SapurV1A.0252s0280 SapurV1A.0347s0250 SapurV1A.1090s0040 SapurV1A.0204s0130 SapurV1A.1150s0090 SapurV1A.0005s0690 SapurV1A.0596s0140 SapurV1A.0187s0350 SapurV1A.1100s0100 SapurV1A.0456s0080 SapurV1A.0079s0230 SapurV1A.0004s0640
SapurV1A.0152s0250 SapurV1A.0874s0020 SapurV1A.3302s0010 SapurV1A.0477s0130 SapurV1A.0356s0160 SapurV1A.0340s0120 SapurV1A.1519s0060 SapurV1A.0009s0900 SapurV1A.1092s0020 SapurV1A.0136s0110 SapurV1A.0353s0210 SapurV1A.0106s0480 SapurV1A.0249s0090 SapurV1A.0276s0260 SapurV1A.1237s0080 SapurV1A.2567s0040 SapurV1A.0484s0170 SapurV1A.0006s0850 SapurV1A.0017s0830 SapurV1A.2437s0020 SapurV1A.0342s0190 SapurV1A.1013s0080 SapurV1A.0036s0500 SapurV1A.0127s0020 SapurV1A.0017s1030
SapurV1A.0196s0080 SapurV1A.1280s0010 SapurV1A.2256s0010 SapurV1A.0554s0290 SapurV1A.0030s0400 SapurV1A.0126s0370 SapurV1A.0464s0190 SapurV1A.0498s0260 SapurV1A.0012s0540 SapurV1A.1318s0010 SapurV1A.0420s0130 SapurV1A.0805s0100 SapurV1A.0544s0020 SapurV1A.1284s0080 SapurV1A.0309s0130 SapurV1A.0914s0070 SapurV1A.1622s0040 SapurV1A.0382s0240 SapurV1A.1642s0030 SapurV1A.0901s0080 SapurV1A.0292s0180 SapurV1A.1808s0010 SapurV1A.0077s0180 SapurV1A.0581s0040 SapurV1A.3208s0030
SapurV1A.0101s0110 SapurV1A.0005s0620 SapurV1A.2062s0060 SapurV1A.0839s0060 SapurV1A.0066s0290 SapurV1A.1412s0100 SapurV1A.0238s0020 SapurV1A.0004s0900 SapurV1A.0325s0210 SapurV1A.0176s0040 SapurV1A.0191s0260 SapurV1A.1642s0040 SapurV1A.0142s0320 SapurV1A.1620s0010 SapurV1A.0963s0020 SapurV1A.0124s0120 SapurV1A.0284s0080 SapurV1A.0147s0310 SapurV1A.0014s0020 SapurV1A.0081s0440 SapurV1A.0011s0580 SapurV1A.1471s0010 SapurV1A.0179s0110 SapurV1A.0772s0040 SapurV1A.0258s0140
SapurV1A.0204s0140 SapurV1A.0147s0070 SapurV1A.0445s0230 SapurV1A.1078s0090 SapurV1A.0347s0040 SapurV1A.0251s0220 SapurV1A.1179s0050 SapurV1A.0076s0370 SapurV1A.0675s0110 SapurV1A.0038s0340 SapurV1A.0090s0800 SapurV1A.0197s0160 SapurV1A.0044s0250 SapurV1A.0139s0170 SapurV1A.0006s0840 SapurV1A.0720s0200 SapurV1A.0928s0090 SapurV1A.2846s0010 SapurV1A.0146s0050 SapurV1A.0153s0360 SapurV1A.0520s0110 SapurV1A.1244s0030 SapurV1A.0095s0630 SapurV1A.0327s0140 SapurV1A.0729s0020
SapurV1A.0988s0090 SapurV1A.2248s0010 SapurV1A.0370s0130 SapurV1A.0289s0370 SapurV1A.0059s0540 SapurV1A.1486s0120 SapurV1A.0620s0170 SapurV1A.0021s0660 SapurV1A.0602s0160 SapurV1A.0010s1050 SapurV1A.1412s0110 SapurV1A.0812s0120 SapurV1A.0080s0480 SapurV1A.0321s0350 SapurV1A.0691s0140 SapurV1A.0608s0130 SapurV1A.0333s0240 SapurV1A.0134s0180 SapurV1A.0616s0070 SapurV1A.0019s0040 SapurV1A.0790s0090 SapurV1A.0037s0530 SapurV1A.0140s0190 SapurV1A.0532s0140 SapurV1A.1373s0020
SapurV1A.0520s0120 SapurV1A.0499s0090 SapurV1A.0186s0250 SapurV1A.0643s0130 SapurV1A.0012s0610 SapurV1A.0231s0380 SapurV1A.2832s0010 SapurV1A.0184s0430 SapurV1A.1388s0020 SapurV1A.2281s0010 SapurV1A.1941s0010 SapurV1A.0180s0120 SapurV1A.0014s0250 SapurV1A.1386s0010 SapurV1A.1693s0020 SapurV1A.0313s0020 SapurV1A.0005s1130 SapurV1A.0032s0250 SapurV1A.0108s0010 SapurV1A.0376s0140 SapurV1A.0456s0290 SapurV1A.0188s0310 SapurV1A.0332s0270 SapurV1A.1001s0020 SapurV1A.0149s0490
SapurV1A.0131s0370 SapurV1A.0969s0040 SapurV1A.0784s0160 SapurV1A.0923s0160 SapurV1A.0159s0150 SapurV1A.0265s0140 SapurV1A.0736s0010 SapurV1A.1112s0060 SapurV1A.4081s0010 SapurV1A.0012s0670 SapurV1A.0028s0340 SapurV1A.0231s0350 SapurV1A.0054s0630 SapurV1A.0657s0040 SapurV1A.0668s0040 SapurV1A.0016s0520 SapurV1A.0111s0080 SapurV1A.0401s0150 SapurV1A.0973s0110 SapurV1A.0196s0390 SapurV1A.1306s0010 SapurV1A.0259s0130 SapurV1A.0256s0180 SapurV1A.3094s0030

Targets with a motif in a conserved element (240):
SapurV1A.0001s0940, SapurV1A.0001s1150, SapurV1A.0003s0350, SapurV1A.0006s1260, SapurV1A.0009s0610, SapurV1A.0010s0270, SapurV1A.0010s1250, SapurV1A.0012s0620, SapurV1A.0012s0740, SapurV1A.0013s0400, SapurV1A.0013s0970, SapurV1A.0015s0980, SapurV1A.0016s0700, SapurV1A.0017s0320, SapurV1A.0019s1020, SapurV1A.0021s0300, SapurV1A.0021s0370, SapurV1A.0023s0160, SapurV1A.0023s0380, SapurV1A.0024s0750, SapurV1A.0025s0150, SapurV1A.0026s0250, SapurV1A.0029s0600, SapurV1A.0030s0270, SapurV1A.0032s0290,
SapurV1A.0033s0310, SapurV1A.0034s0170, SapurV1A.0035s0310, SapurV1A.0036s0160, SapurV1A.0037s0370, SapurV1A.0038s0910, SapurV1A.0041s0260, SapurV1A.0041s0530, SapurV1A.0041s0720, SapurV1A.0042s0250, SapurV1A.0043s0710, SapurV1A.0043s0920, SapurV1A.0043s0930, SapurV1A.0044s0410, SapurV1A.0045s0340, SapurV1A.0045s0540, SapurV1A.0048s0820, SapurV1A.0050s0450, SapurV1A.0051s0300, SapurV1A.0054s0430, SapurV1A.0055s0380, SapurV1A.0056s0280, SapurV1A.0062s0320, SapurV1A.0068s0630, SapurV1A.0070s0430,
SapurV1A.0071s0610, SapurV1A.0072s0490, SapurV1A.0072s0500, SapurV1A.0075s0140, SapurV1A.0076s0320, SapurV1A.0079s0450, SapurV1A.0079s0490, SapurV1A.0085s0450, SapurV1A.0088s0610, SapurV1A.0090s0090, SapurV1A.0093s0580, SapurV1A.0099s0220, SapurV1A.0103s0090, SapurV1A.0110s0280, SapurV1A.0112s0200, SapurV1A.0113s0110, SapurV1A.0114s0240, SapurV1A.0114s0540, SapurV1A.0115s0040, SapurV1A.0115s0230, SapurV1A.0117s0410, SapurV1A.0118s0320, SapurV1A.0120s0210, SapurV1A.0120s0400, SapurV1A.0123s0100,
SapurV1A.0125s0370, SapurV1A.0128s0420, SapurV1A.0128s0430, SapurV1A.0134s0090, SapurV1A.0138s0040, SapurV1A.0139s0380, SapurV1A.0141s0120, SapurV1A.0149s0480, SapurV1A.0151s0070, SapurV1A.0162s0220, SapurV1A.0162s0230, SapurV1A.0163s0430, SapurV1A.0166s0070, SapurV1A.0166s0330, SapurV1A.0168s0050, SapurV1A.0169s0110, SapurV1A.0175s0070, SapurV1A.0180s0380, SapurV1A.0183s0070, SapurV1A.0188s0520, SapurV1A.0189s0010, SapurV1A.0190s0080, SapurV1A.0191s0250, SapurV1A.0191s0340, SapurV1A.0192s0030,
SapurV1A.0198s0320, SapurV1A.0199s0040, SapurV1A.0203s0190, SapurV1A.0208s0160, SapurV1A.0210s0110, SapurV1A.0210s0230, SapurV1A.0214s0020, SapurV1A.0214s0070, SapurV1A.0218s0020, SapurV1A.0218s0360, SapurV1A.0219s0350, SapurV1A.0220s0120, SapurV1A.0227s0220, SapurV1A.0229s0160, SapurV1A.0232s0020, SapurV1A.0233s0370, SapurV1A.0237s0130, SapurV1A.0237s0500, SapurV1A.0239s0380, SapurV1A.0245s0010, SapurV1A.0246s0090, SapurV1A.0252s0390, SapurV1A.0258s0200, SapurV1A.0260s0170, SapurV1A.0262s0330,
SapurV1A.0263s0070, SapurV1A.0264s0270, SapurV1A.0271s0270, SapurV1A.0280s0080, SapurV1A.0287s0030, SapurV1A.0287s0220, SapurV1A.0320s0020, SapurV1A.0320s0030, SapurV1A.0330s0060, SapurV1A.0330s0090, SapurV1A.0332s0040, SapurV1A.0337s0040, SapurV1A.0344s0280, SapurV1A.0351s0060, SapurV1A.0352s0270, SapurV1A.0354s0030, SapurV1A.0361s0310, SapurV1A.0362s0150, SapurV1A.0362s0220, SapurV1A.0364s0250, SapurV1A.0365s0110, SapurV1A.0374s0070, SapurV1A.0379s0090, SapurV1A.0388s0050, SapurV1A.0396s0090,
SapurV1A.0403s0010, SapurV1A.0425s0140, SapurV1A.0444s0130, SapurV1A.0470s0270, SapurV1A.0476s0200, SapurV1A.0477s0160, SapurV1A.0480s0250, SapurV1A.0498s0130, SapurV1A.0512s0080, SapurV1A.0535s0040, SapurV1A.0535s0050, SapurV1A.0547s0040, SapurV1A.0547s0050, SapurV1A.0550s0280, SapurV1A.0554s0080, SapurV1A.0580s0050, SapurV1A.0590s0060, SapurV1A.0593s0160, SapurV1A.0595s0140, SapurV1A.0613s0050, SapurV1A.0638s0120, SapurV1A.0661s0120, SapurV1A.0681s0120, SapurV1A.0684s0140, SapurV1A.0705s0080,
SapurV1A.0709s0010, SapurV1A.0721s0010, SapurV1A.0730s0010, SapurV1A.0744s0190, SapurV1A.0769s0010, SapurV1A.0785s0090, SapurV1A.0791s0120, SapurV1A.0806s0010, SapurV1A.0807s0040, SapurV1A.0807s0060, SapurV1A.0825s0140, SapurV1A.0829s0130, SapurV1A.0845s0060, SapurV1A.0860s0080, SapurV1A.0875s0050, SapurV1A.0919s0130, SapurV1A.0924s0030, SapurV1A.0937s0030, SapurV1A.0948s0100, SapurV1A.0948s0150, SapurV1A.0952s0110, SapurV1A.0988s0050, SapurV1A.1016s0050, SapurV1A.1023s0080, SapurV1A.1031s0030,
SapurV1A.1056s0060, SapurV1A.1078s0060, SapurV1A.1110s0060, SapurV1A.1124s0040, SapurV1A.1151s0090, SapurV1A.1245s0060, SapurV1A.1273s0020, SapurV1A.1284s0010, SapurV1A.1368s0080, SapurV1A.1426s0030, SapurV1A.1464s0040, SapurV1A.1496s0040, SapurV1A.1600s0020, SapurV1A.1646s0020, SapurV1A.1648s0020, SapurV1A.1680s0040, SapurV1A.1686s0010, SapurV1A.1742s0010, SapurV1A.1916s0060, SapurV1A.1939s0040, SapurV1A.2004s0020, SapurV1A.2028s0010, SapurV1A.2045s0020, SapurV1A.2070s0020, SapurV1A.2117s0040,
SapurV1A.2369s0040, SapurV1A.2418s0010, SapurV1A.2521s0020, SapurV1A.2583s0010, SapurV1A.2597s0020, SapurV1A.2656s0020, SapurV1A.2684s0030, SapurV1A.2987s0020, SapurV1A.3188s0010, SapurV1A.3550s0010, SapurV1A.3663s0010, SapurV1A.3696s0010, SapurV1A.3713s0010, SapurV1A.3781s0010, SapurV1A.3957s0020
